Organism: Fodinibius roseus. Proteins placed by automatic annotation (unreviewed entries).

Sub-pathway: 2-amino-4-hydroxy-6-hydroxymethyl-7,8-dihydropteridine diphosphate from 7,8-dihydroneopterin triphosphate
Step 3 of 4: dihydroneopterin aldolase (EC 4.1.2.25). Genes: SAMN05443144_103229 (A0A1M4WII7)
  7,8-dihydroneopterin = 6-hydroxymethyl-7,8-dihydropterin + glycolaldehyde [RHEA:10540]

Sub-pathway: 7,8-dihydrofolate from 2-amino-4-hydroxy-6-hydroxymethyl-7,8-dihydropteridine diphosphate and 4-aminobenzoate
Step 1 of 2: dihydropteroate synthase (EC 2.5.1.15). Genes: SAMN05443144_1231 (A0A1M5ID65)
  (7,8-dihydropterin-6-yl)methyl diphosphate + 4-aminobenzoate = 7,8-dihydropteroate + diphosphate [RHEA:19949]

Sub-pathway: 5,6,7,8-tetrahydrofolate from 7,8-dihydrofolate
Step 1 of 1: dihydrofolate reductase (EC 1.5.1.3). Genes: SAMN05443144_11842 (A0A1M5GUZ1)
  (6S)-5,6,7,8-tetrahydrofolate + NADP(+) = 7,8-dihydrofolate + NADPH + H(+) [RHEA:15009]

Not placed at a step:
Other members. Genes: SAMN05443144_103228 (A0A1M4WIC2)

Pathway: tetrahydrofolate biosynthesis (cofactor biosynthesis) in Fodinibius roseus.
